One subsystem of Path2Models BMID000000140817, a genome-scale metabolic model of Pseudomonas brassicacearum (strain NFM421): 5 reactions and 9 genes.
The model assigns no subsystems; reactions are grouped by the KEGG pathway of their KEGG reaction, so a group may be only a fragment of its pathway. Arrows are two-way because the pipeline did not curate directions.

- H2O + citraconate(2-) <=> D-erythro-3-methylmalate(2-) in the intracellular. R03898 (EC 4.2.1.35), encoded by PSEBR_a3867 or PSEBR_a3868.
- NADH(2-) + CO(2) + 2-oxobutanoate <=> D-erythro-3-methylmalate(2-) + NAD(+) in the intracellular. (2R,3S)-3-methylmalate:NAD+ oxidoreductase (EC 1.1.1.85, 1.1.1.n5), encoded by PSEBR_a3865.
- H2O + citraconate(2-) <=> D-citramalate(2-) in the intracellular. (R)-2-Methylmalate hydro-lyase (EC 4.2.1.35), encoded by PSEBR_a3867 or PSEBR_a3868.
- H(+) + 2 pyruvate <=> CO(2) + 2-acetyllactate in the intracellular. pyruvate:pyruvate acetaldehydetransferase (decarboxylating) (EC 2.2.1.6, 4.1.3.18), encoded by PSEBR_a2343 or PSEBR_a4502 or PSEBR_a4793 or PSEBR_a4794.
- CoA + itaconate(2-) + ATP <=> itaconyl-CoA(5-) + ADP + phosphate in the intracellular. Itaconate:CoA ligase (ADP-forming) (EC 6.2.1.5), encoded by PSEBR_a4136 or PSEBR_a4137.

Genes: PSEBR_a3867, PSEBR_a3868, PSEBR_a3865, PSEBR_a2343, PSEBR_a4502, PSEBR_a4793, PSEBR_a4794, PSEBR_a4136, PSEBR_a4137

Subsystem: C5-Branched dibasic acid metabolism